L-arginine biosynthesis in Pseudooceanicola albus

Class: Amino-acid biosynthesis. Proteins placed by automatic annotation (unreviewed entries).

Sub-pathway: N(2)-acetyl-L-ornithine from L-glutamate
Step 1 of 4: amino-acid N-acetyltransferase (EC 2.3.1.1); glutamate N-acetyltransferase (EC 2.3.1.35). Genes: argJ (GR170_02560, A0A6L7G294)
  L-glutamate + acetyl-CoA = N-acetyl-L-glutamate + CoA + H(+) [RHEA:24292]
  N(2)-acetyl-L-ornithine + L-glutamate = N-acetyl-L-glutamate + L-ornithine [RHEA:15349]
Step 2 of 4: acetylglutamate kinase (EC 2.7.2.8). Genes: argB (GR170_05525, A0A6L7G1K1)
  N-acetyl-L-glutamate + ATP = N-acetyl-L-glutamyl 5-phosphate + ADP [RHEA:14629]
Step 3 of 4: N-acetyl-gamma-glutamyl-phosphate reductase (EC 1.2.1.38). Genes: argC (GR170_22660, A0A6L7G978)
  N-acetyl-L-glutamate 5-semialdehyde + phosphate + NADP(+) = N-acetyl-L-glutamyl 5-phosphate + NADPH + H(+) [RHEA:21588]
Step 4 of 4: acetylornithine transaminase (EC 2.6.1.11). Genes: argD (GR170_10840, A0A6L7G1U8)
  N(2)-acetyl-L-ornithine + 2-oxoglutarate = N-acetyl-L-glutamate 5-semialdehyde + L-glutamate [RHEA:18049]

Sub-pathway: carbamoyl phosphate from bicarbonate
Step 1 of 1: carbamoyl-phosphate synthase (glutamine-hydrolyzing) (EC 6.3.5.5). Genes: carA (GR170_14410, A0A6L7G4I9)
  hydrogencarbonate + L-glutamine + 2 ATP + H2O = carbamoyl phosphate + L-glutamate + 2 ADP + phosphate + 2 H(+) [RHEA:18633]
  L-glutamine + H2O = L-glutamate + NH4(+) [RHEA:15889]
Step 1 of 1: carbamoyl-phosphate synthase (glutamine-hydrolyzing) (EC 6.3.5.5); carbamoyl-phosphate synthase (ammonia) (EC 6.3.4.16). Genes: carB (GR170_09520, A0A6L7G5X4)
  hydrogencarbonate + L-glutamine + 2 ATP + H2O = carbamoyl phosphate + L-glutamate + 2 ADP + phosphate + 2 H(+) [RHEA:18633]
  hydrogencarbonate + NH4(+) + 2 ATP = carbamoyl phosphate + 2 ADP + phosphate + 2 H(+) [RHEA:18029]

Sub-pathway: L-arginine from L-ornithine and carbamoyl phosphate
Step 2 of 3: argininosuccinate synthase (EC 6.3.4.5). Genes: argG (GR170_02690, A0A6L7FYH7)
  L-citrulline + L-aspartate + ATP = 2-(N(omega)-L-arginino)succinate + AMP + diphosphate + H(+) [RHEA:10932]
Step 3 of 3: argininosuccinate lyase (EC 4.3.2.1). Genes: argH (GR170_10040, A0A6L7G3Z6), GR170_16595 (A0A6L7G9Q0)
  2-(N(omega)-L-arginino)succinate = fumarate + L-arginine [RHEA:24020]
